Cell cycle organisation > DNA replication > elongation > DNA-tracking platform > PCNA sliding clamp loader complex > component RFC2
Oryza brachyantha, MapMan bin assignment (PLAZA 5.0)

Identifier: 13.2.3.4.2.2
Parent bin: Cell cycle organisation > DNA replication > elongation > DNA-tracking platform > PCNA sliding clamp loader complex

Genes assigned to this bin (1):
- LOC102703206 (replication factor C subunit 4)
